Pathway: One carbon pool by folate - Enterococcus raffinosus
KEGG pathway eraf00670
Organism: Enterococcus raffinosus (Prokaryotes > Bacteria > Bacilli > Enterococcus)
The steps and any description are KEGG's general ones. This genome's genes are matched to them by orthology.
Class: Metabolism > Metabolism of cofactors and vitamins

[C1-unit interconversion, prokaryotes (module M00140, complete in this genome)]
(1) Tetrahydrofolate <=> 5,10-Methylenetetrahydrofolate. 5,10-Methylenetetrahydrofolate + Glycine + H2O <=> Tetrahydrofolate + L-Serine (R00945, EC 2.1.2.1). Catalysed by glycine hydroxymethyltransferase: J9537_10690.
(2) 5,10-Methylenetetrahydrofolate <=> 5,10-Methenyltetrahydrofolate. 5,10-Methylenetetrahydrofolate + NADP+ <=> 5,10-Methenyltetrahydrofolate + NADPH (R01220, EC 1.5.1.5). Catalysed by methylenetetrahydrofolate dehydrogenase (NADP+) / methenyltetrahydrofolate cyclohydrolase: J9537_10365.
(3) 5,10-Methenyltetrahydrofolate <=> 10-Formyltetrahydrofolate. 5,10-Methenyltetrahydrofolate + H2O <=> 10-Formyltetrahydrofolate + H+ (R01655, EC 3.5.4.9). Catalysed by methylenetetrahydrofolate dehydrogenase (NADP+) / methenyltetrahydrofolate cyclohydrolase: J9537_10365.
(4) 10-Formyltetrahydrofolate <=> Tetrahydrofolate. Tetrahydrofolate + Formate + ATP <=> ADP + Orthophosphate + 10-Formyltetrahydrofolate (R00943, EC 6.3.4.3). Catalysed by formate--tetrahydrofolate ligase: J9537_07575.

[Further reactions]
- 5,10-Methylenetetrahydrofolate <=> Dihydrofolate. dUMP + 5,10-Methylenetetrahydrofolate <=> Dihydrofolate + dTMP (R02101, EC 2.1.1.45). Catalysed by thymidylate synthase: thyA (J9537_17275).
- Dihydrofolate <=> Tetrahydrofolate. Tetrahydrofolate + NAD+ <=> Dihydrofolate + NADH + H+ (R00936, EC 1.5.1.3). Catalysed by dihydrofolate reductase: J9537_06655; dihydrofolate reductase (trimethoprim resistance protein): dfrG (J9537_20350).
- Dihydrofolate <=> Tetrahydrofolate. Tetrahydrofolate + NADP+ <=> Dihydrofolate + NADPH + H+ (R00939, EC 1.5.1.3). Catalysed by dihydrofolate reductase: J9537_06655; dihydrofolate reductase (trimethoprim resistance protein): dfrG.
- 5,10-Methylenetetrahydrofolate => 5-Methyltetrahydrofolate. 5-Methyltetrahydrofolate + NAD+ <=> 5,10-Methylenetetrahydrofolate + NADH + H+ (R07168, EC 1.5.1.54). Catalysed by methylenetetrahydrofolate reductase (NADH): metF (J9537_15310).
- Folinic acid => 5,10-Methenyltetrahydrofolate. ATP + Folinic acid + H+ <=> ADP + Orthophosphate + 5,10-Methenyltetrahydrofolate (R02301, EC 6.3.3.2). Catalysed by 5-formyltetrahydrofolate cyclo-ligase: J9537_09640.
- 5,10-Methenyltetrahydrofolate => Tetrahydrofolate. 5'-Phosphoribosylglycinamide + 5,10-Methenyltetrahydrofolate + H2O <=> 5'-Phosphoribosyl-N-formylglycinamide + Tetrahydrofolate (R04326, EC 2.1.2.2). Catalysed by phosphoribosylglycinamide formyltransferase 1: purN (J9537_08180).
- 10-Formyltetrahydrofolate => Tetrahydrofolate. L-Methionyl-tRNA + 10-Formyltetrahydrofolate <=> Tetrahydrofolate + N-Formylmethionyl-tRNA (R03940, EC 2.1.2.9). Catalysed by methionyl-tRNA formyltransferase: fmt (J9537_13165).
- 10-Formyltetrahydrofolate <=> Tetrahydrofolate. 10-Formyltetrahydrofolate + 5'-Phosphoribosylglycinamide <=> Tetrahydrofolate + 5'-Phosphoribosyl-N-formylglycinamide (R04325, EC 2.1.2.2). Catalysed by phosphoribosylglycinamide formyltransferase 1: purN.
- 10-Formyltetrahydrofolate <=> Tetrahydrofolate. 10-Formyltetrahydrofolate + 1-(5'-Phosphoribosyl)-5-amino-4-imidazolecarboxamide <=> Tetrahydrofolate + 1-(5'-Phosphoribosyl)-5-formamido-4-imidazolecarboxamide (R04560, EC 2.1.2.3). Catalysed by phosphoribosylaminoimidazolecarboxamide formyltransferase / IMP cyclohydrolase: purH (J9537_08175).
- Folate => Tetrahydrofolate. Tetrahydrofolate + 2 NAD+ <=> Folate + 2 NADH + 2 H+ (R00937, EC 1.5.1.3). Catalysed by dihydrofolate reductase: J9537_06655; dihydrofolate reductase (trimethoprim resistance protein): dfrG.
- Folate => Tetrahydrofolate. Tetrahydrofolate + 2 NADP+ <=> Folate + 2 NADPH + 2 H+ (R00940, EC 1.5.1.3). Catalysed by dihydrofolate reductase: J9537_06655; dihydrofolate reductase (trimethoprim resistance protein): dfrG.
- Folate <=> Dihydrofolate. Dihydrofolate + NAD+ <=> Folate + NADH + H+ (R02235, EC 1.5.1.3). Catalysed by dihydrofolate reductase: J9537_06655; dihydrofolate reductase (trimethoprim resistance protein): dfrG.
- Folate <=> Dihydrofolate. Dihydrofolate + NADP+ <=> Folate + NADPH + H+ (R02236, EC 1.5.1.3). Catalysed by dihydrofolate reductase: J9537_06655; dihydrofolate reductase (trimethoprim resistance protein): dfrG.

[Modules complete in this genome]
- C1-unit interconversion, prokaryotes (M00140)
